FMN biosynthesis in Aramus guarauna

Class: Cofactor biosynthesis. Proteins placed by automatic annotation (unreviewed entries).

Sub-pathway: FMN from riboflavin (ATP route)
Step 1 of 1: riboflavin kinase (EC 2.7.1.26). Genes: Rfk_1 (ARAGUA_R05647, A0A7L1SSJ7)
  riboflavin + ATP = FMN + ADP + H(+) [RHEA:14357]

Not placed at a step:
Other members. Genes: Rfk_0 (ARAGUA_R05704, A0A7L1SKM0)
